Molybdopterin biosynthesis in Streptomyces kasugaensis

Class: Cofactor biosynthesis. Proteins placed by automatic annotation (unreviewed entries).

Member: molybdopterin molybdotransferase (EC 2.10.1.1). Genes: EYS09_33935 (A0A4Q9HKR5)
  adenylyl-molybdopterin + molybdate = Mo-molybdopterin + AMP + H(+) [RHEA:35047]
Member: GTP 3',8-cyclase (EC 4.1.99.22). Genes: moaA (EYS09_09050, A0A4Q9HXL3)
  GTP + AH2 + S-adenosyl-L-methionine = (8S)-3',8-cyclo-7,8-dihydroguanosine 5'-triphosphate + 5'-deoxyadenosine + L-methionine + A + H(+) [RHEA:49576]
Member: cyclic pyranopterin monophosphate synthase (EC 4.6.1.17). Genes: moaC (EYS09_33930, A0A4Q9HKR2)
  (8S)-3',8-cyclo-7,8-dihydroguanosine 5'-triphosphate = cyclic pyranopterin phosphate + diphosphate [RHEA:49580]
Other members. Genes: EYS09_33925 (A0A4V2JHP4)
